A KEGG organism pathway
Organism: Streptomyces paludis (Prokaryotes > Bacteria > Actinomycetota > Streptomyces)
Genes are placed on KEGG's reference pathway by orthology. The organism may not use every step.
Only part of this genome's gene assignments is listed here.

Reactions:
L-Asparagine => L-Aspartate. L-Asparagine + H2O <=> L-Aspartate + Ammonia (R00485, EC 3.5.1.1). Catalysed by L-asparaginase: DVK44_31435.
3-Cyano-L-alanine => gamma-Glutamyl-beta-cyanoalanine. 3-Cyano-L-alanine + L-Glutamate <=> gamma-Glutamyl-beta-cyanoalanine + H2O (R03970, EC 2.3.2.2). Catalysed by gamma-glutamyltranspeptidase / glutathione hydrolase: ggt (DVK44_29300).
3-Aminopropiononitrile => gamma-Glutamyl-beta-aminopropiononitrile. 3-Aminopropiononitrile + L-Glutamate <=> gamma-Glutamyl-beta-aminopropiononitrile + H2O (R03971, EC 2.3.2.2). Catalysed by gamma-glutamyltranspeptidase / glutathione hydrolase: ggt.
Dhurrin => (S)-4-Hydroxymandelonitrile. Dhurrin + H2O <=> (S)-4-Hydroxymandelonitrile + beta-D-Glucose (R10035, EC 3.2.1.21). Catalysed by beta-glucosidase: DVK44_08025, DVK44_32600, DVK44_33225, DVK44_35250, DVK44_36120; beta-glucosidase: DVK44_10115, DVK44_35030.
Glycine <=> L-Serine. 5,10-Methylenetetrahydrofolate + Glycine + H2O <=> Tetrahydrofolate + L-Serine (R00945, EC 2.1.2.1). Catalysed by glycine hydroxymethyltransferase: DVK44_10270, DVK44_24490, DVK44_25285.
Prunasin => Mandelonitrile. Prunasin + H2O <=> Mandelonitrile + D-Glucose (R02558, EC 3.2.1.21). Catalysed by beta-glucosidase: DVK44_08025, DVK44_32600, DVK44_33225, DVK44_35250, DVK44_36120; beta-glucosidase: DVK44_10115, DVK44_35030.
Amygdalin => Prunasin. Prunasin + D-Glucose <=> Amygdalin + H2O (R02985, EC 3.2.1.21). Catalysed by beta-glucosidase: DVK44_08025, DVK44_32600, DVK44_33225, DVK44_35250, DVK44_36120; beta-glucosidase: DVK44_10115, DVK44_35030.
Lotaustralin => (2R)-2-Hydroxy-2-methylbutanenitrile. Lotaustralin + H2O <=> (2R)-2-Hydroxy-2-methylbutanenitrile + beta-D-Glucose (R10039, EC 3.2.1.21). Catalysed by beta-glucosidase: DVK44_08025, DVK44_32600, DVK44_33225, DVK44_35250, DVK44_36120; beta-glucosidase: DVK44_10115, DVK44_35030.
Linamarin => Acetone cyanohydrin. Linamarin + H2O <=> Acetone cyanohydrin + beta-D-Glucose (R10040, EC 3.2.1.21). Catalysed by beta-glucosidase: DVK44_08025, DVK44_32600, DVK44_33225, DVK44_35250, DVK44_36120; beta-glucosidase: DVK44_10115, DVK44_35030.

This pathway is Cyanoamino acid metabolism - Streptomyces paludis.
KEGG pathway spad00460
Class: Metabolism > Metabolism of other amino acids
